AGORA2 Erysipelatoclostridium ramosum ERR171271: Pentose phosphate pathway
Organism: Erysipelatoclostridium ramosum ERR171271
15 reactions and 35 genes.

1. Deoxyribokinase, EC 2.7.1.15
   ATP + 2-deoxy-D-ribose => 2-deoxy-D-ribose 5-phosphate(2-) + ADP + H+  (cytosol)
   Genes: ERR171271.contigs.RAST.CDS.1966

2. 2-Deoxy-D-ribose-5-phosphate acetaldehyde-lyase, EC 4.1.2.4
   2-deoxy-D-ribose 5-phosphate(2-) <=> Acetaldehyde + Glyceraldehyde 3-phosphate  (cytosol)
   Genes: ERR171271.contigs.RAST.CDS.627 or ERR171271.contigs.RAST.CDS.2863 or ERR171271.contigs.RAST.CDS.2749 or ERR171271.contigs.RAST.CDS.235 or ERR171271.contigs.RAST.CDS.1540

3. 2-dehydro-3-deoxy-D-gluconate-6-phosphate, EC 4.1.2.14
   2-Dehydro-3-deoxy-D-gluconate 6-phosphate <=> Glyceraldehyde 3-phosphate + Pyruvate  (cytosol)
   Genes: (ERR171271.contigs.RAST.CDS.1972 or ERR171271.contigs.RAST.CDS.3713) and (ERR171271.contigs.RAST.CDS.1972 or ERR171271.contigs.RAST.CDS.3713)

4. Transaldolase, EC 2.2.1.2
   Glyceraldehyde 3-phosphate + Sedoheptulose 7-phosphate <=> D-Erythrose 4-phosphate + D-Fructose 6-phosphate  (cytosol)
   Genes: ERR171271.contigs.RAST.CDS.1705 or ERR171271.contigs.RAST.CDS.943 or ERR171271.contigs.RAST.CDS.952 or ERR171271.contigs.RAST.CDS.1873 or ERR171271.contigs.RAST.CDS.1052 or ERR171271.contigs.RAST.CDS.89

5. Sedoheptulose 1,7-bisphosphate D-glyceraldehyde-3-phosphate-lyase, EC 4.1.2.13
   Sedoheptulose 1,7-bisphosphate <=> Dihydroxyacetone phosphate + D-Erythrose 4-phosphate  (cytosol)
   Genes: ERR171271.contigs.RAST.CDS.1731 or ERR171271.contigs.RAST.CDS.1922

6. Transketolase, EC 2.2.1.1
   D-Erythrose 4-phosphate + D-xylulose 5-phosphate(2-) <=> D-Fructose 6-phosphate + Glyceraldehyde 3-phosphate  (cytosol)
   Genes: (ERR171271.contigs.RAST.CDS.951 or ERR171271.contigs.RAST.CDS.1034 or ERR171271.contigs.RAST.CDS.88) or ERR171271.contigs.RAST.CDS.2865 or ERR171271.contigs.RAST.CDS.2864

7. Transketolase, EC 2.2.1.1
   alpha-D-Ribose 5-phosphate + D-xylulose 5-phosphate(2-) <=> Glyceraldehyde 3-phosphate + Sedoheptulose 7-phosphate  (cytosol)
   Genes: (ERR171271.contigs.RAST.CDS.1034 or ERR171271.contigs.RAST.CDS.88 or ERR171271.contigs.RAST.CDS.951) or ERR171271.contigs.RAST.CDS.2865 or ERR171271.contigs.RAST.CDS.2864

8. ATPSedoheptulose 7-phosphate 1-phosphotransferase, EC 2.7.1.11
   ATP + Sedoheptulose 7-phosphate => ADP + H+ + Sedoheptulose 1,7-bisphosphate  (cytosol)
   Genes: ERR171271.contigs.RAST.CDS.3155 or ERR171271.contigs.RAST.CDS.2179 or ERR171271.contigs.RAST.CDS.1210 or ERR171271.contigs.RAST.CDS.852 or ERR171271.contigs.RAST.CDS.2867 or ERR171271.contigs.RAST.CDS.1903

9. 2-Deoxy-D-Ribose 1-Phosphate 1, 5-Phosphomutase Ec:5.4.2.7
   2-Deoxy-D-ribose 1-phosphate <=> 2-deoxy-D-ribose 5-phosphate(2-)  (cytosol)
   Genes: ERR171271.contigs.RAST.CDS.1009

10. 6-Phosphogluconolactonase, EC 3.1.1.31
   6-phospho-D-glucono-1,5-lactone + H2O => 6-Phospho-D-gluconate + H+  (cytosol)
   Genes: ERR171271.contigs.RAST.CDS.2906 or ERR171271.contigs.RAST.CDS.2161

11. Phosphopentomutase, EC 5.4.2.-, 5.4.2.2, 5.4.2.7
   alpha-D-Ribose 1-phosphate <=> alpha-D-Ribose 5-phosphate  (cytosol)
   Genes: ERR171271.contigs.RAST.CDS.1009

12. Phosphoribosylpyrophosphate Synthetase, EC 2.7.6.1
   ATP + alpha-D-Ribose 5-phosphate <=> AMP + H+ + 5-Phospho-alpha-D-ribose 1-diphosphate  (cytosol)
   Genes: ERR171271.contigs.RAST.CDS.1425

13. Ribose-5-Phosphate Isomerase, EC 5.3.1.6
   alpha-D-Ribose 5-phosphate <=> D-ribulose 5-phosphate(2-)  (cytosol)
   Genes: ERR171271.contigs.RAST.CDS.741

14. Ribulose 5-Phosphate 3-Epimerase, EC 5.1.3.1
   D-ribulose 5-phosphate(2-) <=> D-xylulose 5-phosphate(2-)  (cytosol)
   Genes: ERR171271.contigs.RAST.CDS.1889 or ERR171271.contigs.RAST.CDS.638 or ERR171271.contigs.RAST.CDS.3547

15. Ribokinase, EC 2.7.1.15
   ATP + D-ribose => ADP + H+ + alpha-D-Ribose 5-phosphate  (cytosol)
   Genes: ERR171271.contigs.RAST.CDS.1966